Organism: Lonicera japonica
Source: MapMan bin assignment (PLAZA 5.0)

Genes assigned to this bin (1):
- Lj1C44G0

MapMan bin: Protein homeostasis > ubiquitin-proteasome system > membrane-associated protein degradation > chloroplast-associated protein degradation (CHLORAD) > E3 ubiquitin protein ligase (SP1)
Identifier: 19.2.4.3.1
Parent bin: Protein homeostasis > ubiquitin-proteasome system > membrane-associated protein degradation > chloroplast-associated protein degradation (CHLORAD)
